Valine, leucine and isoleucine degradation in Nocardia mikamii NBRC 108933
Subsystem of EMBL GEMs Nocardia mikamii NBRC 108933, a genome-scale metabolic model of Nocardia mikamii NBRC 108933. It holds 4 reactions and 4 genes.
The model file names no subsystems; reactions are grouped by the subsystem or pathway that their identifiers have in BiGG, VMH, KEGG or MetaCyc, so a group may be only a fragment of its pathway.

- H2O + 2-Methylprop-2-enoyl-CoA → (S)-3-Hydroxyisobutyryl-CoA in the cytosol. 3-hydroxyacyl-CoA dehydratase (3-hydroxyisobutyryl-CoA) (mitochondria) (EC 4.2.1.17), no gene assigned.
- H2O + Trans-2-Methylbut-2-enoyl-CoA ⇌ (S)-3-Hydroxy-2-methylbutyryl-CoA in the cytosol. 2 Methylprop 2 enoyl CoA  2 Methylbut 2 enoyl CoA (EC 4.2.1.17), encoded by WP_062995314.1 or WP_063001564.1.
- NAD+ + (S)-3-Hydroxy-2-methylbutyryl-CoA ⇌ H+ + NADH + 2-Methyl-3-acetoacetyl-CoA in the cytosol. 3 hydroxyacyl CoA dehydrogenase  2 Methylacetoacetyl CoA (EC 1.1.1.35), no gene assigned.
- CoA + 2-Methyl-3-acetoacetyl-CoA → Acetyl-CoA + Propanoyl-CoA in the cytosol. 2-Methylacetyl-CoA thiolase (EC 2.3.1.9), encoded by WP_039780629.1 or WP_063002041.1.